Organism: Oryza alta
Source: MapMan bin assignment (PLAZA 5.0)

Genes assigned to this bin (8):
GWHGAZTO000049, GWHGAZTO009638, GWHGAZTO021510, GWHGAZTO021703, GWHGAZTO043817, GWHGAZTO061936, GWHGAZTO073127, GWHGAZTO091379

MapMan bin: Cell wall organisation > hemicellulose > xyloglucan > modification and degradation > xyloglucan endotransglucosylase/hydrolase
Identifier: 21.2.1.2.6
Parent bin: Cell wall organisation > hemicellulose > xyloglucan > modification and degradation
